L-ascorbate biosynthesis in Nonomuraea turkmeniaca

Class: Cofactor biosynthesis. Proteins placed by automatic annotation (unreviewed entries).

Other members. Genes: ETD86_21935 (A0A5S4FG87)
